Organism: Echidnella lutea. Proteins placed by automatic annotation (unreviewed entries).

Sub-pathway: UDP from UMP (UMPK route)
Step 1 of 1: UMP kinase (EC 2.7.4.22). Genes: pyrH (SAMN05421640_2066, A0A239JA37)
  UMP + ATP = UDP + ADP [RHEA:24400]

Sub-pathway: CTP from UDP
Step 2 of 2: CTP synthase (glutamine hydrolyzing) (EC 6.3.4.2). Genes: pyrG (SAMN05421640_1258, A0A239HEF4)
  UTP + L-glutamine + ATP + H2O = CTP + L-glutamate + ADP + phosphate + 2 H(+) [RHEA:26426]
  L-glutamine + H2O = L-glutamate + NH4(+) [RHEA:15889]
  UTP + NH4(+) + ATP = CTP + ADP + phosphate + 2 H(+) [RHEA:16597]

Pathway: CTP biosynthesis via de novo pathway (pyrimidine metabolism) in Echidnella lutea.
